A KEGG organism pathway
Organism: Methylophilus medardicus (Prokaryotes > Bacteria > Betaproteobacteria > Methylophilus)
Genes are placed on KEGG's reference pathway by orthology. The organism may not use every step.
Only part of this genome's gene assignments is listed here.

Reaction sequence 1 (genes listed for only part of it)
1) Phosphatidate => CDP-diacylglycerol. Reaction R01799.
2) CDP-diacylglycerol => Phosphatidylserine. CDP-diacylglycerol + L-Serine <=> CMP + Phosphatidylserine (R01800, EC 2.7.8.8). Catalysed by CDP-diacylglycerol---serine O-phosphatidyltransferase: pssA (FIU01_02445).
3) Phosphatidylserine => Phosphatidylethanolamine. Phosphatidylserine <=> Phosphatidylethanolamine + CO2 (R02055, EC 4.1.1.65). Catalysed by phosphatidylserine decarboxylase: psd (FIU01_10485).

Further reactions
- sn-Glycerol 3-phosphate => 1-Acyl-sn-glycerol 3-phosphate. Acyl phosphate + sn-Glycerol 3-phosphate <=> 1-Acyl-sn-glycerol 3-phosphate + Orthophosphate (R12241, EC 2.3.1.275). Catalysed by acyl phosphate:glycerol-3-phosphate acyltransferase: plsY (FIU01_11120).
- CDP-diacylglycerol => Phosphatidylglycerophosphate. CDP-diacylglycerol + sn-Glycerol 3-phosphate <=> CMP + Phosphatidylglycerophosphate (R01801, EC 2.7.8.5). Catalysed by CDP-diacylglycerol---glycerol-3-phosphate 3-phosphatidyltransferase: pgsA (FIU01_07365).

Name of this pathway: Glycerophospholipid metabolism - Methylophilus medardicus
KEGG pathway mmec00564
Class: Metabolism > Lipid metabolism

Modules complete in this genome
- Phosphatidylethanolamine (PE) biosynthesis, PA => PS => PE (M00093)
